Carbohydrate-active enzymes of one genome, by CAZy family (locus or protein name [GenBank protein]).
Glycoside Hydrolases (GH) in 14 proteins; GlycosylTransferases (GT) in 35 proteins; Carbohydrate Esterases (CE) in 2 proteins; Carbohydrate-Binding Modules (CBM) in 5 proteins

GH3 (1): C4O88_05910 [AWW60070.1]
GH13 (1): C4O88_06260 (TreC) [AWW60135.1]
GH23 (3): C4O88_09320 [AWW61008.1]; C4O88_01710 [AWW59296.1]; C4O88_06045 [AWW60094.1]
GH33 (2): C4O88_00750 [AWW59124.1]; C4O88_03390 [AWW59601.1]
GH77 (1): C4O88_02775 (MalQ) [AWW59485.1]
GH102 (1): C4O88_01150 [AWW59195.1]
GH103 (1): C4O88_02625 [AWW59456.1]
GHnc (2): C4O88_01465 [AWW59251.1]; C4O88_09895 (MltG) [AWW60817.1]
GT2 (6): C4O88_09245 [AWW60697.1]; C4O88_03985 [AWW59706.1]; C4O88_10580 [AWW60948.1]; C4O88_08560 [AWW60563.1]; C4O88_02615 [AWW59455.1]; C4O88_02620 [AWW60970.1]
GT2+GT2 (1): C4O88_03975 [AWW59704.1]
GT4 (3): C4O88_10590 (fragment) [AWW60949.1]; C4O88_00700 [AWW59117.1]; C4O88_00720 [AWW59120.1]
GT5 (1): C4O88_02795 [AWW59489.1]
GT9 (3): C4O88_10560 [AWW60944.1]; C4O88_09225 [AWW61007.1]; C4O88_09170 [AWW60683.1]
GT9+GT9 (1): C4O88_07055 [AWW60280.1]
GT19 (1): C4O88_06380 [AWW60992.1]
GT25 (3): C4O88_10565 [AWW60945.1]; C4O88_10575 [AWW60947.1]; C4O88_02605 [AWW59453.1]
GT28 (1): C4O88_05535 (MurG) [AWW60001.1]
GT30 (1): C4O88_09240 [AWW60696.1]
GT32 (1): C4O88_00080 [AWW59010.1]
GT35 (1): C4O88_02800 [AWW59490.1]
GT42 (1): C4O88_10430 [AWW60919.1]
GT51 (4): C4O88_03295 (PbpC) [AWW59583.1]; C4O88_01700 [AWW59294.1]; C4O88_02345 (MrcB) [AWW59416.1]; C4O88_10205 [AWW60876.1]
GT52 (1): C4O88_02600 [AWW59452.1]
GT80 (1): C4O88_05305 [AWW59956.1]
GT107+GT107 (1): C4O88_03965 [AWW59702.1]
GT119 (2): C4O88_06655 [AWW60209.1]; C4O88_05540 (FtsW) [AWW60002.1]
GT121 (1): C4O88_06965 (fragment) [AWW60996.1]
GT129 (1): C4O88_02610 [AWW59454.1]
CE9 (1): C4O88_04515 [AWW59805.1]
CE11 (1): C4O88_05505 (LpxC) [AWW59995.1]
CBM48+GH13 (2): C4O88_02780 [AWW59486.1]; C4O88_02785 (GlgX) [AWW59487.1]
CBM50 (1): C4O88_06495 [AWW60179.1]
CBM50+CBM50 (2): C4O88_08820 [AWW60614.1]; C4O88_04670 [AWW59832.1]

The entry described above is Pasteurellaceae bacterium 12591.